A KEGG organism pathway
Organism: Ramlibacter tataouinensis (Prokaryotes > Bacteria > Betaproteobacteria > Ramlibacter)
Projected from a reference pathway through KEGG orthologs, so not all of it need apply to this organism.

Genes
  secY (Rta_36110): Candidate preprotein translocase SecY subunit [K03076]
  secE (Rta_35750): Candidate preprotein translocase SecE subunit [K03073]
  Rta_26440: Candidate preprotein translocase, subunit SecG [K03075]
  Rta_36970: Candidate preprotein translocase, subunit SecD [K03072]
  Rta_36960: Candidate preprotein translocase, subunit SecF [K03074]
  Rta_36980: conserved hypothetical protein [K03210]
  Rta_38210: Candidate preprotein translocase subunit [K03217]
  secA (Rta_08480): Candidate preprotein translocase SecA subunit [K03070; EC 7.4.2.8]
  secB (Rta_30740): Candidate protein-export protein SecB [K03071]
  ffh (Rta_34470): Candidate signal recognition particle protein SR54 [K03106; EC 3.6.5.4]
  ftsY (Rta_33520): Candidate Cell division protein ftsY [K03110]
  Rta_08340: Candidate Sec independent protein secretion pathway, components TatA [K03116]
  Rta_08350: Candidate Sec independent protein secretion pathway, components TatB [K03117]
  Rta_08360: Candidate Sec independent protein secretion pathway, components TatC [K03118]
  lepB (Rta_28430): candidate signal peptidase I (Leader peptidase I) [K03100; EC 3.4.21.89]
  lspA (Rta_31800): Signal peptidase II [K03101; EC 3.4.23.36]

The pathway described above: Protein export - Ramlibacter tataouinensis
KEGG pathway rta03060
Class: Genetic Information Processing > Folding, sorting and degradation

The protein export is the active transport of proteins from the cytoplasm to the exterior of the cell, or to the periplasmic compartment in Gram-negative bacteria. The sec dependent pathway is the general protein export system that transports newly synthesized proteins into or across the cell membrane. The translocation channel is formed from a conserved trimeric membrane protein complex, called the Sec61/SecY complex. The twin-arginine translocation (Tat) pathway is another protein transport system that transports folded proteins in bacteria, archaea, and chloroplasts. Many Tat systems comprise three functionally different membrane proteins, TatA, TatB, and TatC, but TatA and TatE seem to have overlapping functions, with TatA having by far the more important role.
